EMBL GEMs Clostridium acidisoli DSM 12555: Citric Acid Cycle
Organism: Clostridium acidisoli DSM 12555
6 reactions and 6 genes.
The model file names no subsystems; reactions are grouped by the subsystem or pathway that their identifiers have in BiGG, VMH, KEGG or MetaCyc, so a group may be only a fragment of its pathway.

1. Fumarase (FUM), EC 4.2.1.2
   Fumarate + H2O <=> L-Malate  (cytosol)
   Genes: WP_084117623.1 and WP_084117624.1

2. Malate dehydrogenase (MDH), EC 1.1.1.37
   L-Malate + Nicotinamide adenine dinucleotide <=> H+ + Nicotinamide adenine dinucleotide - reduced + Oxaloacetate  (cytosol)
   Genes: WP_084113253.1 or WP_084113666.1

3. Citrate synthase (CS), EC 2.3.3.3
   Acetyl-CoA + H2O + Oxaloacetate => Citrate + Coenzyme A + H+  (cytosol)
   Genes: WP_084115940.1

4. Aconitase (ACONT), EC 4.2.1.3
   Citrate <=> Isocitrate  (cytosol)
   Genes: WP_084115226.1

5. Aconitase (half-reaction B, Isocitrate hydro-lyase) (ACONTb), EC 4.2.1.3
   Cis-Aconitate + H2O <=> Isocitrate  (cytosol)
   Genes: WP_084115226.1

6. Aconitase (half-reaction A, Citrate hydro-lyase) (ACONTa), EC 4.2.1.3
   Citrate <=> Cis-Aconitate + H2O  (cytosol)
   Genes: WP_084115226.1

Genes: WP_084115226.1, WP_084115940.1, WP_084117623.1, WP_084117624.1, WP_084113253.1, WP_084113666.1